Valine, leucine and isoleucine biosynthesis in Veillonella infantium (metagenomic species pangenome msp_0148c)
Subsystem of Gut microbiome atlas model msp_0148c, a genome-scale metabolic model of Veillonella infantium (metagenomic species pangenome msp_0148c). It holds 13 reactions.
The model file names no subsystems; reactions are grouped by the subsystem or pathway that their identifiers have in BiGG, VMH, KEGG or MetaCyc, so a group may be only a fragment of its pathway.

1. rxn00735, EC 1.1.1.85
   NADH + CO2 + 2-Oxobutyrate ⇌ NAD + D-erythro-3-Methylmalate  (cytosol)

2. rxn02751
   H2O + Citraconate ⇌ D-erythro-3-Methylmalate  (cytosol)

3. L-Valine:pyruvate aminotransferase, EC 2.6.1.66
   Pyruvate + L-Valine ⇌ L-Alanine + 3-Methyl-2-oxobutanoate  (cytosol)

4. 3-Carboxy-3-hydroxy-4-methylpentanoate 3-methyl-2-oxobutanoate-lyase, EC 2.3.3.13, 4.1.3.12
   H2O + Acetyl-CoA + 3-Methyl-2-oxobutanoate → CoA + H+ + 2-Isopropylmalate  (cytosol)

5. 2-Isopropylmalate hydro-lyase, EC 4.2.1.33
   2-Isopropylmalate ⇌ H2O + 2-Isopropylmaleate  (cytosol)

6. 3-Isopropylmalate hydro-lyase, EC 4.2.1.33
   3-Isopropylmalate ⇌ H2O + 2-Isopropylmaleate  (cytosol)

7. (R)-2-Methylmalate hydro-lyase, EC 4.2.1.35
   D-Citramalate ⇌ H2O + Citraconate  (cytosol)

8. 3-Isopropylmalate:NAD+ oxidoreductase, EC 1.1.1.85
   NAD + 3-Isopropylmalate ⇌ NADH + H+ + 2-isopropyl-3-oxosuccinate  (cytosol)

9. (R)-2,3-Dihydroxy-3-methylbutanoate:NADP+ oxidoreductase, EC 1.1.1.86
   NADPH + H+ + 2-Oxo-3-hydroxyisovalerate → NADP + 2,3-Dihydroxy-isovalerate  (cytosol)

10. 2-aceto-2-hydroxybutanoate synthase, EC 4.1.3.18
   Pyruvate + H+ + 2-Oxobutyrate → CO2 + 2-Aceto-2-hydroxybutanoate  (cytosol)

11. (S)-2-Aceto-2-hydroxybutanoate:NADP+ oxidoreductase (isomerizing), EC 1.1.1.86, 5.4.99.3
   2-Aceto-2-hydroxybutanoate ⇌ (R)-3-Hydroxy-3-methyl-2-oxopentanoate  (cytosol)

12. (R)-2,3-Dihydroxy-3-methylpentanoate:NADP+ oxidoreductase, EC 1.1.1.86
   NADPH + H+ + (R)-3-Hydroxy-3-methyl-2-oxopentanoate → NADP + 2,3-Dihydroxy-3-methylvalerate  (cytosol)

13. (R)-2,3-Dihydroxy-3-methylpentanoate hydro-lyase, EC 4.2.1.9
   2,3-Dihydroxy-3-methylvalerate → H2O + 3MOP  (cytosol)